Purine nucleoside salvage in Nocardia brasiliensis ATCC 700358

Class: Purine metabolism. Proteins placed by automatic annotation (unreviewed entries).

Member: purine-nucleoside phosphorylase (EC 2.4.2.1). Genes: O3I_005465 (K0ETQ9)
  a purine 2'-deoxy-D-ribonucleoside + phosphate = a purine nucleobase + 2-deoxy-alpha-D-ribose 1-phosphate [RHEA:36431]
